Organism: Solimonas terrae. Proteins placed by automatic annotation (unreviewed entries).

Sub-pathway: L-glutamate 5-semialdehyde from L-glutamate
Step 1 of 2: glutamate 5-kinase (EC 2.7.2.11). Genes: proB (G7Y85_05170, A0A6M2BNU5)
  L-glutamate + ATP = L-glutamyl 5-phosphate + ADP [RHEA:14877]
Step 2 of 2: glutamate-5-semialdehyde dehydrogenase (EC 1.2.1.41). Genes: proA (G7Y85_10645, A0A6M2BRW3)
  L-glutamate 5-semialdehyde + phosphate + NADP(+) = L-glutamyl 5-phosphate + NADPH + H(+) [RHEA:19541]

Sub-pathway: L-proline from L-glutamate 5-semialdehyde
Step 1 of 1: pyrroline-5-carboxylate reductase (EC 1.5.1.2). Genes: proC (G7Y85_11330, A0A6M2BTC4)
  L-proline + NADP(+) = (S)-1-pyrroline-5-carboxylate + NADPH + 2 H(+) [RHEA:14109]
  L-proline + NAD(+) = (S)-1-pyrroline-5-carboxylate + NADH + 2 H(+) [RHEA:14105]

Pathway: L-proline biosynthesis (amino-acid biosynthesis) in Solimonas terrae.
